Organism: Glycine max
Source: MapMan bin assignment (PLAZA 5.0)

Component (1):
LOC100816096

Component (2):
- Glyma.19G139200
- LOC100804325 (cytoplasmic tRNA 2-thiolation protein 2)

MapMan bin: RNA processing > RNA modification > thiolation > CTU1-URM1 pathway > CTU1-CTU2 tRNA thiouridylase complex
Identifier: 16.5.5.1.4
Parent bin: RNA processing > RNA modification > thiolation > CTU1-URM1 pathway
Child terms with annotated genes: RNA processing > RNA modification > thiolation > CTU1-URM1 pathway > CTU1-CTU2 tRNA thiouridylase complex > component CTU1 (1); RNA processing > RNA modification > thiolation > CTU1-URM1 pathway > CTU1-CTU2 tRNA thiouridylase complex > component CTU2 (2)
